MapMan bin: Lipid metabolism > sphingolipid biosynthesis > ceramide synthase (LOH)
Species: Lactuca sativa
Database: MapMan bin assignment (PLAZA 5.0)
Identifier: 5.4.6
Parent bin: Lipid metabolism > sphingolipid biosynthesis

Genes assigned to this bin (5):
Lsat_1_v5_gn_3_105401, Lsat_1_v5_gn_4_21080, Lsat_1_v5_gn_4_21140, Lsat_1_v5_gn_8_37620, Lsat_1_v5_gn_9_109860
